L-proline degradation into L-glutamate in Pseudoatta argentina

Class: Amino-acid degradation. Proteins placed by automatic annotation (unreviewed entries).

Sub-pathway: L-glutamate from L-proline
Step 2 of 2: L-glutamate gamma-semialdehyde dehydrogenase (EC 1.2.1.88). Genes: Aldh4a1 (G6Z78_0000380, A0A836FDV0)
  L-glutamate 5-semialdehyde + NAD(+) + H2O = L-glutamate + NADH + 2 H(+) [RHEA:30235]
